# Glycerophospholipid metabolism - Acinetobacter piscicola
KEGG pathway apis00564
Organism: Acinetobacter piscicola (Prokaryotes > Bacteria > other Gammaproteobacteria > Acinetobacter)
Projected from a reference pathway through KEGG orthologs, so not all of it need apply to this organism.
Only part of this genome's gene assignments is listed here.
Class: Metabolism > Lipid metabolism

[Reactions]
Phosphatidylserine => Phosphatidylethanolamine. Phosphatidylserine <=> Phosphatidylethanolamine + CO2 (R02055, EC 4.1.1.65). Catalysed by phosphatidylserine decarboxylase: asd (ACDW34_00860).
sn-Glycerol 3-phosphate <=> Glycerone phosphate. sn-Glycerol 3-phosphate + FAD <=> Glycerone phosphate + FADH2 (R00848, EC 1.1.5.3). Catalysed by glycerol-3-phosphate dehydrogenase: glpD (ACDW34_13255).
sn-Glycerol 3-phosphate => 1-Acyl-sn-glycerol 3-phosphate. sn-Glycerol 3-phosphate + Acyl-CoA <=> 1-Acyl-sn-glycerol 3-phosphate + CoA (R00851, EC 2.3.1.15). Catalysed by glycerol-3-phosphate O-acyltransferase: plsB (ACDW34_02470), plsB (ACDW34_08110).
CDP-diacylglycerol => Phosphatidylglycerophosphate. CDP-diacylglycerol + sn-Glycerol 3-phosphate <=> CMP + Phosphatidylglycerophosphate (R01801, EC 2.7.8.5). Catalysed by CDP-diacylglycerol---glycerol-3-phosphate 3-phosphatidyltransferase: pgsA (ACDW34_01600).

[Modules complete in this genome]
Phosphatidylethanolamine (PE) biosynthesis, PA => PS => PE (M00093)
